One subsystem of 1389713.6 (emmamglass/ProbioticsAndWomensHealth), a genome-scale metabolic model of Mycobacterium paragordonae: 3 reactions and 3 genes.
The model file names no subsystems; reactions are grouped by the subsystem or pathway that their identifiers have in BiGG, VMH, KEGG or MetaCyc, so a group may be only a fragment of its pathway.
The model names genes by KEGG entries, such as mfj:MFLOJ_14170. These are probably homologs, not this organism's own genes.

1. 1D-myo-Inositol 1-phosphate phosphohydrolase, EC 3.1.3.25
   Inositol 1-phosphate + H2O → L-Inositol + Phosphate  (cytosol)
   Genes: mfj:MFLOJ_14170 or mid:MIP_04468

2. 1D-myo-Inositol 4-phosphate phosphohydrolase, EC 3.1.3.25
   Inositol 4-phosphate + H2O → Phosphate + L-Inositol  (cytosol)
   Genes: mfj:MFLOJ_14170 or mid:MIP_04468

3. Myo-Inositol-Hexaphosphate 3-Phosphohydrolase, EC 3.1.3.62, 3.1.3.8
   Phytate + H2O ⇌ Inositol 1,2,4,5,6-pentakisphosphate + Phosphate  (cytosol)
   Genes: nop:Nos7524_1774

Subsystem: Inositol phosphate metabolism